# Methane metabolism - Gimesia alba
KEGG pathway gaz00680
Organism: Gimesia alba (Prokaryotes > Bacteria > Planctomycetota > Gimesia)
Projected from a reference pathway through KEGG orthologs, so not all of it need apply to this organism.
Only part of this genome's gene assignments is listed here.
Class: Metabolism > Energy metabolism

Methane is metabolized principally by methanotrophs and methanogens in the global carbon cycle. Methanotrophs consume methane as the only source of carbon, while methanogens produce methane as a metabolic byproduct. Methylotrophs, which are microorganisms that can obtain energy for growth by oxidizing one-carbon compounds, such as methanol and methane, are situated between methanotrophs and methanogens. Methanogens can obtain energy for growth by converting a limited number of substrates to methane under anaerobic conditions. Three types of methanogenic pathways are known: CO2 to methane, methanol to methane, and acetate to methane. Methanogens use 2-mercaptoethanesulfonate (CoM; coenzyme M) as the terminal methyl carrier in methanogenesis and have four enzymes for CoM biosynthesis. Coenzyme B-Coenzyme M heterodisulfide reductase (Hdr), requiring for the final reaction steps of methanogenic pathway, is divided into two types: cytoplasmic HdrABC in most methanogens and membrane-bound HdrED in Methanosarcina species. In methanotrophs and methyltrophs methane is oxidized to form formaldehyde, which is at the diverging point for further oxidation to CO2 for energy source and assimilation for biosynthesis. There are three pathways that convert formaldehyde to C2 or C3 compounds: serine pathway, ribulose monophosphate pathway, and xylulose monophosphate pathway. The first two pathways are found in prokaryotes and the third is found in yeast. As a special case of methylotrophs, various amines can be used as carbon sources in trimethylamine metabolism.

Formaldehyde assimilation, serine pathway (module M00346, partly present):
(1) Glycine => L-Serine. 5,10-Methylenetetrahydrofolate + Glycine + H2O <=> Tetrahydrofolate + L-Serine (R00945, EC 2.1.2.1). Catalysed by glycine hydroxymethyltransferase: glyA (Pan241w_23050).
(2) L-Serine => Hydroxypyruvate. L-Serine + Glyoxylate <=> Hydroxypyruvate + Glycine (R00588, EC 2.6.1.45). Catalysed by alanine-glyoxylate transaminase / serine-glyoxylate transaminase / serine-pyruvate transaminase: pucG (Pan241w_48320).
(3) Hydroxypyruvate => D-Glycerate. Reaction R01388.
(4) D-Glycerate => 2-Phospho-D-glycerate. D-Glycerate + ATP <=> 2-Phospho-D-glycerate + ADP (R08572, EC 2.7.1.165). Catalysed by glycerate 2-kinase: ttuD (Pan241w_10410).
(5) 2-Phospho-D-glycerate <=> Phosphoenolpyruvate. 2-Phospho-D-glycerate <=> Phosphoenolpyruvate + H2O (R00658, EC 4.2.1.11). Catalysed by enolase 1/2/3: eno_1 (Pan241w_33500), eno_2 (Pan241w_57600).
(6) Phosphoenolpyruvate => Oxaloacetate. Reaction R00345.
(7) Oxaloacetate => (S)-Malate. (S)-Malate + NAD+ <=> Oxaloacetate + NADH + H+ (R00342, EC 1.1.1.37). Catalysed by malate dehydrogenase: mdh (Pan241w_35330).
(8) (S)-Malate => L-Malyl-CoA. Reaction R01256.
(9) L-Malyl-CoA => Glyoxylate. Reaction R00473.
(10) Glyoxylate => Glycine. Reaction R00588 (pucG), as in step 2 of module M00346.

Formaldehyde assimilation, ribulose monophosphate pathway (module M00345, partly present):
(1) D-Ribulose 5-phosphate + Formaldehyde <=> D-arabino-Hex-3-ulose 6-phosphate (R05338, EC 4.1.2.43). Catalysed by 3-hexulose-6-phosphate synthase: hxlA (Pan241w_59640).
(2) D-arabino-Hex-3-ulose 6-phosphate => D-Fructose 6-phosphate. Reaction R05339.
(3) D-Fructose 6-phosphate => D-Fructose 1,6-bisphosphate. ATP + D-Fructose 6-phosphate <=> ADP + D-Fructose 1,6-bisphosphate (R00756, EC 2.7.1.11). Catalysed by ATP-dependent phosphofructokinase / diphosphate-dependent phosphofructokinase: pfp (Pan241w_03500), pfkA1_1 (Pan241w_23620), pfkA1_2 (Pan241w_29990).
(4) D-Fructose 1,6-bisphosphate <=> D-Glyceraldehyde 3-phosphate. D-Fructose 1,6-bisphosphate <=> Glycerone phosphate + D-Glyceraldehyde 3-phosphate (R01068, EC 4.1.2.13). Catalysed by fructose-bisphosphate aldolase, class I: fda (Pan241w_42390); fructose-bisphosphate aldolase, class II: fba (Pan241w_10480).

Serine biosynthesis, glycerate-3P => serine (module M00020, partly present):
(1) 3-Phospho-D-glycerate => 3-Phosphonooxypyruvate. 3-Phospho-D-glycerate + NAD+ <=> 3-Phosphonooxypyruvate + NADH + H+ (R01513, EC 1.1.1.95). Catalysed by D-3-phosphoglycerate dehydrogenase / 2-oxoglutarate reductase: serA_2 (Pan241w_04610), hprA_1 (Pan241w_43130).
(2) 3-Phosphonooxypyruvate => O-Phospho-L-serine. O-Phospho-L-serine + 2-Oxoglutarate <=> 3-Phosphonooxypyruvate + L-Glutamate (R04173, EC 2.6.1.52). Catalysed by phosphoserine aminotransferase: serC (Pan241w_34080).
(3) O-Phospho-L-serine => L-Serine. Reaction R00582.

Further reactions:
CO2 => Formylmethanofuran. Formylmethanofuran + 2 Oxidized ferredoxin + H2O <=> Methanofuran + 2 Reduced ferredoxin + CO2 + 2 H+ (R03015, EC 1.2.7.12). Catalysed by formylmethanofuran dehydrogenase subunit A: fhcA (Pan241w_38810); formylmethanofuran dehydrogenase subunit C: fhcC (Pan241w_21040).
Formylmethanofuran => 5-Formyl-5,6,7,8-tetrahydromethanopterin. Formylmethanofuran + 5,6,7,8-Tetrahydromethanopterin <=> Methanofuran + 5-Formyl-5,6,7,8-tetrahydromethanopterin (R03390, EC 2.3.1.101). Catalysed by formylmethanofuran--tetrahydromethanopterin N-formyltransferase: fhcD (Pan241w_39920).
5-Formyl-5,6,7,8-tetrahydromethanopterin <=> 5,10-Methenyltetrahydromethanopterin. 5,10-Methenyltetrahydromethanopterin + H2O <=> 5-Formyl-5,6,7,8-tetrahydromethanopterin + H+ (R03464, EC 3.5.4.27). Catalysed by methenyltetrahydromethanopterin cyclohydrolase: mch (Pan241w_13090).
Acetate <=> Acetyl phosphate. ATP + Acetate <=> ADP + Acetyl phosphate (R00315, EC 2.7.2.1). Catalysed by acetate kinase: ackA (Pan241w_50060).
Acetate <=> Acetyl-CoA. ATP + Acetate + CoA <=> AMP + Diphosphate + Acetyl-CoA (R00235, EC 6.2.1.1). Catalysed by acetyl-CoA synthetase: acsA (Pan241w_01610).
(2R)-3-Sulfolactate => 3-Sulfopyruvate. (2R)-3-Sulfolactate + NAD+ <=> 3-Sulfopyruvate + NADH + H+ (R07136, EC 1.1.1.37). Catalysed by malate dehydrogenase: mdh.
L-Serine => 5,10-Methylenetetrahydromethanopterin. L-Serine + 5,6,7,8-Tetrahydromethanopterin <=> 5,10-Methylenetetrahydromethanopterin + Glycine + H2O (R09099, EC 2.1.2.1). Catalysed by glycine hydroxymethyltransferase: glyA.
5,10-Methylenetetrahydromethanopterin => 5,10-Methenyltetrahydromethanopterin. 5,10-Methylenetetrahydromethanopterin + NADP+ <=> 5,10-Methenyltetrahydromethanopterin + NADPH (R08059, EC 1.5.1.-). Catalysed by methylenetetrahydrofolate/methylenetetrahydromethanopterin dehydrogenase (NADP+): mtdA (Pan241w_11950).
Formylmethanofuran => Formate. Formylmethanofuran + H2O <=> Formate + Methanofuran (R08060, EC 1.2.7.12). Catalysed by formylmethanofuran dehydrogenase subunit A: fhcA; formylmethanofuran dehydrogenase subunit C: fhcC.
Pyruvate => Phosphoenolpyruvate. ATP + Pyruvate + H2O <=> AMP + Phosphoenolpyruvate + Orthophosphate (R00199, EC 2.7.9.2). Catalysed by pyruvate, water dikinase: ppsA_2 (Pan241w_39170).
5,6,7,8-Tetrahydromethanopterin + Formaldehyde => 5,10-Methylenetetrahydromethanopterin. 5,6,7,8-Tetrahydromethanopterin + Formaldehyde <=> 5,10-Methylenetetrahydromethanopterin + H2O (R08058, EC 4.2.1.147). Catalysed by 5,6,7,8-tetrahydromethanopterin hydro-lyase: fae_1 (Pan241w_11940), fae_2 (Pan241w_49020).
